Organism: Zea mays HP301
Source: MaizeGDB_E2P2_HP301 E2P2 pathway table (computationally predicted pathway/genome database)

Reaction steps:
1. pyruvate + L-glutamate <=> L-alanine + 2-oxoglutarate (EC 2.6.1.2)
   enzyme: alanine transaminase, encoded by Zm00027ab028390, Zm00027ab109940, Zm00027ab118820, Zm00027ab121460, Zm00027ab122320, Zm00027ab161260, Zm00027ab227790, Zm00027ab227800, Zm00027ab303590, Zm00027ab318500, Zm00027ab332310

Genes (11): Zm00027ab028390, Zm00027ab109940, Zm00027ab118820, Zm00027ab121460, Zm00027ab122320, Zm00027ab161260, Zm00027ab227790, Zm00027ab227800, Zm00027ab303590, Zm00027ab318500, Zm00027ab332310

The pathway described above is: L-alanine biosynthesis II

Identifier: ALANINE-SYN2-PWY
Pathway class: L-alanine Biosynthesis
Evidence in the reference record: experimental

Summary (from the reference record of this pathway):
Not much was known about alanine metabolism in plants until fairly recently. It has been shown that alanine is produced in large amounts and becomes one of the most abundant amino acids in plant roots under hypoxic conditions, and that alanine concentration decreases after the plants were returned to normal oxygen conditions. It is hypothesized that during hypoxia, alanine production maybe an effective mechanism used by plants to conserve nitrogen and carbon atoms that otherwise would be lost by anaerobic fermentation. Upon return to normal oxygen conditions, alanine degradation releases the stored nitrogen and carbon pools. alanine:oxoglutarate aminotransferase (AOAT) catalyzes a reversible reaction that is involved in both biosynthesis and degradation of alanine. The Arabidopsis genome has a gene family of four AOAT genes. Two of them, AOAT1 and AOAT2 (GGAT1 and GGAT2, respectively) were shown, by in vitro assay using recombinant proteins, have four aminotransferase activities, namely glutamate:glyoxylate aminotransferase, alanine:glyoxylate aminotransferase, glutamate:pyruvate aminotransferase and AOAT. The two recombinant proteins exhibited very similar Km values towards amino acid substrates glutamate and alanine, as well as the oxoacid substrates glyoxylate, pyruvate and 2-oxoglutarate. Among the four enzyme activities, glutamate:glyoxylate aminotransferase and alanine:glyoxylate aminotransferase activities were most drastically reduced in the AOAT1 knock-out plants indicating AOAT1 is primarily involved in photorespiration. In agreement with this, the enzyme is located in peroxisomes. AOAT3 (AlaAT2) is predicted located in the mitochondrion. AOAT4 (AlaAT1) is located in the cytosol. Expression of these genes is induced under hypoxic conditions. Comparison of the AOAT4 knock-out mutants with wild type plants for alanine concentration changes over hypoxic stress and the subsequent recovery indicated that AOAT4 is primarily involved in alanine breakdown during recovery from low oxygen stress. Alanine biosynthesis under hypoxia does not require AOAT4 activity. The in vivo role of AOAT2 and AOAT3 is not clear. And it is not clear which AOAT contributes to alanine biosynthesis.
